Organism: Planococcus halocryophilus. Proteins placed by automatic annotation (unreviewed entries).

Sub-pathway: L-seryl-tRNA(Sec) from L-serine and tRNA(Sec)
Step 1 of 1: serine--tRNA ligase (EC 6.1.1.11). Genes: serS (BBI08_12570, A0A1C7DTX6)
  tRNA(Ser) + L-serine + ATP = L-seryl-tRNA(Ser) + AMP + diphosphate + H(+) [RHEA:12292]
  tRNA(Sec) + L-serine + ATP = L-seryl-tRNA(Sec) + AMP + diphosphate + H(+) [RHEA:42580]

Pathway: selenocysteinyl-tRNA(Sec) biosynthesis (aminoacyl-trna biosynthesis) in Planococcus halocryophilus.
